Polypeptide chain elongation in Rodentibacter genomosp. 2

Class: Protein biosynthesis. Proteins placed by automatic annotation (unreviewed entries).

Other members. Genes: efp (BKK55_07385, A0A1V3JGJ6)
